# RNA processing > pre-mRNA splicing > U2-type-intron-specific major spliceosome > U5 small nuclear ribonucleoprotein particle (snRNP) > protein factor (SNU114/U5-116kDa)

Organism: Setaria viridis
Source: MapMan bin assignment (PLAZA 5.0)

Genes assigned to this bin (1):
- LOC117852951 (110 kDa U5 small nuclear ribonucleoprotein component CLO)

Identifier: 16.2.1.4.2
Parent bin: RNA processing > pre-mRNA splicing > U2-type-intron-specific major spliceosome > U5 small nuclear ribonucleoprotein particle (snRNP)
